Organism: Pseudomonas viridiflava ICMP 13104. Proteins placed by automatic annotation (unreviewed entries).

Sub-pathway: cob(II)yrinate a,c-diamide from sirohydrochlorin (anaerobic route)
Step 6 of 10: cobalt-precorrin-5B (C(1))-methyltransferase (EC 2.1.1.195). Genes: cbiD (AO067_00595, A0A0W0HA39)
  Co-precorrin-5B + S-adenosyl-L-methionine = Co-precorrin-6A + S-adenosyl-L-homocysteine [RHEA:26285]

Sub-pathway: precorrin-2 from uroporphyrinogen III
Step 1 of 1: uroporphyrinogen-III C-methyltransferase (EC 2.1.1.107); precorrin-2 dehydrogenase (EC 1.3.1.76); sirohydrochlorin ferrochelatase (EC 4.99.1.4). Genes: cysG (AO067_11240, A0A0W0HQ49)
  uroporphyrinogen III + 2 S-adenosyl-L-methionine = precorrin-2 + 2 S-adenosyl-L-homocysteine + H(+) [RHEA:32459]
  precorrin-2 + NAD(+) = sirohydrochlorin + NADH + 2 H(+) [RHEA:15613]
  siroheme + 2 H(+) = sirohydrochlorin + Fe(2+) [RHEA:24360]

Sub-pathway: cob(II)yrinate a,c-diamide from precorrin-2 (aerobic route)
Step 1 of 10: precorrin-2 C(20)-methyltransferase (EC 2.1.1.130). Genes: AO067_00575 (A0A0W0HA94)
  precorrin-2 + S-adenosyl-L-methionine = precorrin-3A + S-adenosyl-L-homocysteine + H(+) [RHEA:16841]
Step 9 of 10: hydrogenobyrinic acid a,c-diamide synthase (glutamine-hydrolyzing) (EC 6.3.5.9). Genes: cobB (AO067_08510, A0A0W0HU07)
  hydrogenobyrinate + 2 L-glutamine + 2 ATP + 2 H2O = hydrogenobyrinate a,c-diamide + 2 L-glutamate + 2 ADP + 2 phosphate + 2 H(+) [RHEA:12544]

Sub-pathway: adenosylcobalamin from cob(II)yrinate a,c-diamide
Step 2 of 7: corrinoid adenosyltransferase (EC 2.5.1.17). Genes: AO067_08505 (A0A0W0HUA1)
  2 cob(II)yrinate a,c diamide + reduced [electron-transfer flavoprotein] + 2 ATP = 2 adenosylcob(III)yrinate a,c-diamide + 2 triphosphate + oxidized [electron-transfer flavoprotein] + 3 H(+) [RHEA:11528]
  2 cob(II)alamin + reduced [electron-transfer flavoprotein] + 2 ATP = 2 adenosylcob(III)alamin + 2 triphosphate + oxidized [electron-transfer flavoprotein] + 3 H(+) [RHEA:28671]
Step 2 of 7: corrinoid adenosyltransferase (EC 2.5.1.17). Genes: AO067_15400 (A0A0W0HCL0)
  2 cob(II)alamin + reduced [electron-transfer flavoprotein] + 2 ATP = 2 adenosylcob(III)alamin + 2 triphosphate + oxidized [electron-transfer flavoprotein] + 3 H(+) [RHEA:28671]
  2 cob(II)yrinate a,c diamide + reduced [electron-transfer flavoprotein] + 2 ATP = 2 adenosylcob(III)yrinate a,c-diamide + 2 triphosphate + oxidized [electron-transfer flavoprotein] + 3 H(+) [RHEA:11528]
Step 5 of 7: adenosylcobinamide-phosphate guanylyltransferase (EC 2.7.7.62); adenosylcobinamide kinase (EC 2.7.1.156). Genes: AO067_08535 (A0A0W0HTV9)
  adenosylcob(III)inamide phosphate + GTP + H(+) = adenosylcob(III)inamide-GDP + diphosphate [RHEA:22712]
  adenosylcob(III)inamide + ATP = adenosylcob(III)inamide phosphate + ADP + H(+) [RHEA:15769]
  adenosylcob(III)inamide + GTP = adenosylcob(III)inamide phosphate + GDP + H(+) [RHEA:15765]
Step 7 of 7: adenosylcobinamide-GDP ribazoletransferase (EC 2.7.8.26). Genes: cobS (AO067_08550, A0A0W0HU63)
  alpha-ribazole + adenosylcob(III)inamide-GDP = adenosylcob(III)alamin + GMP + H(+) [RHEA:16049]
  alpha-ribazole 5'-phosphate + adenosylcob(III)inamide-GDP = adenosylcob(III)alamin 5'-phosphate + GMP + H(+) [RHEA:23560]

Not placed at a step:
Member: threonine-phosphate decarboxylase (EC 4.1.1.81). Genes: AO067_08525 (A0A0W0HUZ8)
  O-phospho-L-threonine + H(+) = (R)-1-aminopropan-2-yl phosphate + CO2 [RHEA:11492]
Other members. Genes: AO067_00580 (A0A0W0HA24), AO067_00590 (A0A0W0HA36), AO067_00600 (A0A0W0HA90), AO067_12030 (A0A0W0HI03), cobQ (AO067_08530, A0A0W0HTU8), cobD (AO067_08520, A0A0W0HUU3)

Pathway: adenosylcobalamin biosynthesis (cofactor biosynthesis) in Pseudomonas viridiflava ICMP 13104.
